# Naphthalene degradation - Allostella vacuolata
KEGG pathway svc00626
Organism: Allostella vacuolata (Prokaryotes > Bacteria > Alphaproteobacteria > Allostella)
Genes are placed on KEGG's reference pathway by orthology. The organism may not use every step.
Class: Metabolism > Xenobiotics biodegradation and metabolism

## Reactions
1-Hydroxymethylnaphthalene => 1-Naphthaldehyde. 1-Hydroxymethylnaphthalene + NAD+ <=> 1-Naphthaldehyde + NADH + H+ (R06917, EC 1.1.1.1). Catalysed by S-(hydroxymethyl)glutathione dehydrogenase / alcohol dehydrogenase: STVA_20900, STVA_26020; alcohol dehydrogenase, propanol-preferring: STVA_19270.
(2-Naphthyl)methanol => 2-Naphthaldehyde. (2-Naphthyl)methanol + NAD+ <=> 2-Naphthaldehyde + NADH + H+ (R06927, EC 1.1.1.1). Catalysed by S-(hydroxymethyl)glutathione dehydrogenase / alcohol dehydrogenase: STVA_20900, STVA_26020; alcohol dehydrogenase, propanol-preferring: STVA_19270.

## Compounds on the reference map, across all species
Catechol; Succinyl-CoA; 2,5-Dihydroxybenzoate; Salicylate; Naphthalene; (2-Naphthyl)methanol; 2,3-Dihydroxytoluene; Naphthalene-1,2-diol; 1-Hydroxy-2-naphthoate; cis-1,2-Dihydronaphthalene-1,2-diol; Salicylaldehyde; trans-o-Hydroxybenzylidenepyruvate; 2-Hydroxychromene-2-carboxylate; 4-Methylcatechol; 1-Methylnaphthalene; cis-1,2-Dihydroxy-1,2-dihydro-8-methylnaphthalene; 1,2-Dihydroxy-8-methylnaphthalene; 2-Hydroxy-8-methylchromene-2-carboxylate; 2-Hydroxy-3-methylbenzalpyruvate; 3-Methylsalicylaldehyde; 3-Methylsalicylate; 1-Hydroxymethylnaphthalene; 1-Naphthaldehyde; 1-Naphthoic acid; cis-1,2-Dihydroxy-1,2-dihydro-8-carboxynaphthalene; 1,2-Dihydroxy-8-carboxynaphthalene; 2-Carboxy-2-hydroxy-8-carboxychromene; 2-Hydroxy-3-carboxybenzalpyruvate; 3-Formylsalicylic acid; 2-Hydroxyisophthalic acid; 2-Methylnaphthalene; 2-Naphthaldehyde; 4-Formylsalicylic acid; 2-Naphthoic acid; cis-1,2-Dihydroxy-1,2-dihydro-7-methylnaphthalene; 4-Methylsalicylate; cis-1,2-Dihydroxy-1,2-dihydro-7-hydroxymethylnaphthalene; 1,2-Dihydroxy-7-hydroxymethylnaphthalene; 2-Hydroxy-7-hydroxymethylchromene-2-carboxylate; 2-Hydroxy-4-hydroxymethylbenzalpyruvate; 4-Hydroxymethylsalicylaldehyde; 4-Hydroxymethylsalicylate; 4-Hydroxymethylcatechol; 5,6,7,8-Tetrahydro-2-naphthoic acid; cis-2-Carboxycyclohexyl-acetic acid; Decahydro-2-naphthoic acid; Tetralin; 2-Naphtylmethylsuccinic acid; Naphthyl-2-methyl-succinyl-CoA; Naphthyl-2-methylene-succinyl-CoA; Naphthyl-2-hydroxymethyl-succinyl CoA; Naphthyl-2-oxomethyl-succinyl-CoA; 2-Naphthoyl-CoA; 1,6-Naphthalenedisulfonic acid; 2,6-Naphthalenedisulfonic acid; 1,2-Dihydroxynaphthalene-6-sulfonate; (Z)-4-(2-Hydroxy-5-sulfonatophenyl)-2-oxo-3-butenoate; 5-Sulfosalicylate; 1-Naphthalenesulfonic acid; 2-Naphthalenesulfonic acid

## Related pathways
Tyrosine metabolism; Benzoate degradation; Xylene degradation
